L-serine biosynthesis in Klenkia taihuensis

Class: Amino-acid biosynthesis. Proteins placed by automatic annotation (unreviewed entries).

Sub-pathway: L-serine from 3-phospho-D-glycerate
Step 1 of 3: phosphoglycerate dehydrogenase (EC 1.1.1.95); 2-oxoglutarate reductase (EC 1.1.1.399). Genes: SAMN05661030_1451 (A0A1I1KUY1)
  (2R)-3-phosphoglycerate + NAD(+) = 3-phosphooxypyruvate + NADH + H(+) [RHEA:12641]
  (R)-2-hydroxyglutarate + NAD(+) = 2-oxoglutarate + NADH + H(+) [RHEA:49612]
Step 2 of 3: phosphoserine transaminase (EC 2.6.1.52). Genes: serC (SAMN05661030_1864, A0A1I1N4F7)
  O-phospho-L-serine + 2-oxoglutarate = 3-phosphooxypyruvate + L-glutamate [RHEA:14329]
  4-(phosphooxy)-L-threonine + 2-oxoglutarate = (R)-3-hydroxy-2-oxo-4-phosphooxybutanoate + L-glutamate [RHEA:16573]
Step 3 of 3: phosphoserine phosphatase (EC 3.1.3.3). Genes: SAMN05661030_3196 (A0A1I1S0E6)
  O-phospho-L-serine + H2O = L-serine + phosphate [RHEA:21208]
  O-phospho-D-serine + H2O = D-serine + phosphate [RHEA:24873]
